# Inositol phosphate metabolism - Aspergillus luchuensis
KEGG pathway aluc00562
Organism: Aspergillus luchuensis (Eukaryotes > Fungi > Ascomycetes > Eurotiomycetes)
Projected from a reference pathway through KEGG orthologs, so not all of it need apply to this organism.
Class: Metabolism > Carbohydrate metabolism

Inositol phosphate metabolism, PI=> PIP2 => Ins(1,4,5)P3 => Ins(1,3,4,5)P4 (module M00130, partly present)
Step 1: 1-Phosphatidyl-D-myo-inositol => 1-Phosphatidyl-1D-myo-inositol 4-phosphate. ATP + 1-Phosphatidyl-D-myo-inositol <=> ADP + 1-Phosphatidyl-1D-myo-inositol 4-phosphate (R03361, EC 2.7.1.67). Catalysed by phosphatidylinositol 4-kinase A: STT4 (AKAW2_20182A); phosphatidylinositol 4-kinase type 2: LSB6 (AKAW2_21427S).
Step 2: 1-Phosphatidyl-1D-myo-inositol 4-phosphate => 1-Phosphatidyl-D-myo-inositol 4,5-bisphosphate. ATP + 1-Phosphatidyl-1D-myo-inositol 4-phosphate <=> ADP + 1-Phosphatidyl-D-myo-inositol 4,5-bisphosphate (R03469, EC 2.7.1.68). Catalysed by 1-phosphatidylinositol-4-phosphate 5-kinase: MSS4 (AKAW2_80898A).
Step 3: 1-Phosphatidyl-D-myo-inositol 4,5-bisphosphate => D-myo-Inositol 1,4,5-trisphosphate. 1-Phosphatidyl-D-myo-inositol 4,5-bisphosphate + H2O <=> D-myo-Inositol 1,4,5-trisphosphate + 1,2-Diacyl-sn-glycerol (R03435, EC 3.1.4.11). Catalysed by phosphatidylinositol phospholipase C, delta: PLC1 (AKAW2_30456A).
Step 4: D-myo-Inositol 1,4,5-trisphosphate => 1D-myo-Inositol 1,3,4,5-tetrakisphosphate. Reaction R03433. No gene is listed for this step.

Further reactions
* 1D-myo-Inositol 3-phosphate => myo-Inositol. 1D-myo-Inositol 3-phosphate + H2O <=> myo-Inositol + Orthophosphate (R01187, EC 3.1.3.25). Catalysed by myo-inositol-1(or 4)-monophosphatase: AKAW2_20200A, AKAW2_50768S.
* 1D-myo-Inositol 1,3,4,6-tetrakisphosphate => 1D-myo-Inositol 1,3,4,5,6-pentakisphosphate. ATP + 1D-myo-Inositol 1,3,4,6-tetrakisphosphate <=> ADP + 1D-myo-Inositol 1,3,4,5,6-pentakisphosphate (R03478, EC 2.7.1.140). Catalysed by inositol-polyphosphate multikinase: AKAW2_31148S.
* 1D-myo-Inositol 1,3,4,5,6-pentakisphosphate => Phytic acid. Phytic acid + ADP <=> 1D-myo-Inositol 1,3,4,5,6-pentakisphosphate + ATP (R05202, EC 2.7.1.158). Catalysed by inositol-pentakisphosphate 2-kinase: IPK1 (AKAW2_30292S).
* 1-Phosphatidyl-D-myo-inositol => Inositol 1-phosphate. 1-Phosphatidyl-D-myo-inositol + H2O <=> Inositol 1-phosphate + 1,2-Diacyl-sn-glycerol (R03332, EC 3.1.4.11, 3.1.4.3, 4.6.1.13). Catalysed by phospholipase C: AKAW2_10497A, AKAW2_50648A; 1-phosphatidylinositol phosphodiesterase: AKAW2_20805A; phosphatidylinositol phospholipase C, delta: PLC1.
* Inositol 1-phosphate => myo-Inositol. Inositol 1-phosphate + H2O <=> myo-Inositol + Orthophosphate (R01185, EC 3.1.3.25). Catalysed by myo-inositol-1(or 4)-monophosphatase: AKAW2_20200A, AKAW2_50768S.
* myo-Inositol <=> 2,4,6/3,5-Pentahydroxycyclohexanone. myo-Inositol + NAD+ <=> 2,4,6/3,5-Pentahydroxycyclohexanone + NADH + H+ (R01183, EC 1.1.1.18). Catalysed by myo-inositol 2-dehydrogenase / D-chiro-inositol 1-dehydrogenase: AKAW2_11979S, AKAW2_40159S, AKAW2_70405S.
* 3-Oxopropanoate => Acetyl-CoA. 3-Oxopropanoate + CoA + NAD+ <=> Acetyl-CoA + CO2 + NADH + H+ (R00705, EC 1.2.1.18, 1.2.1.27). Catalysed by malonate-semialdehyde dehydrogenase (acetylating) / methylmalonate-semialdehyde dehydrogenase: AKAW2_20894S, AKAW2_61279S.
* 3-Oxopropanoate => Acetyl-CoA. 3-Oxopropanoate + CoA + NADP+ <=> Acetyl-CoA + CO2 + NADPH + H+ (R00706, EC 1.2.1.18). Catalysed by malonate-semialdehyde dehydrogenase (acetylating) / methylmalonate-semialdehyde dehydrogenase: AKAW2_20894S, AKAW2_61279S.
* Glycerone phosphate => D-Glyceraldehyde 3-phosphate. D-Glyceraldehyde 3-phosphate <=> Glycerone phosphate (R01015, EC 5.3.1.1). Catalysed by triosephosphate isomerase (TIM): AKAW2_21370S, TPI1 (AKAW2_41136S).
* myo-Inositol => D-Glucuronate. myo-Inositol + Oxygen <=> D-Glucuronate + H2O (R01184, EC 1.13.99.1). Catalysed by inositol oxygenase: AKAW2_70406A.
* myo-Inositol => 1-Phosphatidyl-D-myo-inositol. CDP-diacylglycerol + myo-Inositol <=> CMP + 1-Phosphatidyl-D-myo-inositol (R01802, EC 2.7.8.11). Catalysed by CDP-diacylglycerol--inositol 3-phosphatidyltransferase: PIS1 (AKAW2_10228S).
* 1-Phosphatidyl-D-myo-inositol => 1-Phosphatidyl-1D-myo-inositol 3-phosphate. ATP + 1-Phosphatidyl-D-myo-inositol <=> ADP + 1-Phosphatidyl-1D-myo-inositol 3-phosphate (R03362, EC 2.7.1.137). Catalysed by phosphatidylinositol 3-kinase: VPS34 (AKAW2_11732S).
* 1-Phosphatidyl-D-myo-inositol 4,5-bisphosphate => 1-Phosphatidyl-1D-myo-inositol 4-phosphate. 1-Phosphatidyl-D-myo-inositol 4,5-bisphosphate + H2O <=> 1-Phosphatidyl-1D-myo-inositol 4-phosphate + Orthophosphate (R04404, EC 3.1.3.36). Catalysed by inositol polyphosphate 5-phosphatase INPP5B/F: AKAW2_50785S; synaptojanin: INP52 (AKAW2_20190S).
* 1-Phosphatidyl-1D-myo-inositol 3-phosphate => 1-Phosphatidyl-1D-myo-inositol 3,5-bisphosphate. ATP + 1-Phosphatidyl-1D-myo-inositol 3-phosphate <=> ADP + 1-Phosphatidyl-1D-myo-inositol 3,5-bisphosphate (R05802, EC 2.7.1.150). Catalysed by 1-phosphatidylinositol-3-phosphate 5-kinase: FAB1 (AKAW2_11393A).
* 1-Phosphatidyl-1D-myo-inositol 3,5-bisphosphate => 1-Phosphatidyl-1D-myo-inositol 5-phosphate. 1-Phosphatidyl-1D-myo-inositol 3,5-bisphosphate + H2O <=> 1-Phosphatidyl-1D-myo-inositol 5-phosphate + Orthophosphate (R10928, EC 3.1.3.95). Catalysed by myotubularin-related protein 6/7/8: AKAW2_31256S.
* Phosphatidylinositol-3,4,5-trisphosphate => 1-Phosphatidyl-1D-myo-inositol 3,4-bisphosphate. Phosphatidylinositol-3,4,5-trisphosphate + H2O <=> 1-Phosphatidyl-1D-myo-inositol 3,4-bisphosphate + Orthophosphate (R09827, EC 3.1.3.36). Catalysed by inositol polyphosphate 5-phosphatase INPP5B/F: AKAW2_50785S; synaptojanin: INP52.
* 1-Phosphatidyl-1D-myo-inositol 3,5-bisphosphate => 1-Phosphatidyl-1D-myo-inositol 3-phosphate. 1-Phosphatidyl-1D-myo-inositol 3,5-bisphosphate + H2O <=> 1-Phosphatidyl-1D-myo-inositol 3-phosphate + Orthophosphate (R12124, EC 3.1.3.-). Catalysed by phosphatidylinositol 3,5-bisphosphate 5-phosphatase: FIG4 (AKAW2_40232A).
* 1-Phosphatidyl-1D-myo-inositol 4-phosphate => 1-Phosphatidyl-D-myo-inositol. 1-Phosphatidyl-1D-myo-inositol 4-phosphate + H2O <=> 1-Phosphatidyl-D-myo-inositol + Orthophosphate (R11680, EC 3.1.3.-). Catalysed by phosphatidylinositol 4-phosphatase: AKAW2_51277S.
* myo-Inositol 4-phosphate => myo-Inositol. myo-Inositol 4-phosphate + H2O <=> myo-Inositol + Orthophosphate (R01186, EC 3.1.3.25). Catalysed by myo-inositol-1(or 4)-monophosphatase: AKAW2_20200A, AKAW2_50768S.
* D-myo-Inositol 1,4,5-trisphosphate => 1D-myo-Inositol 1,4,5,6-tetrakisphosphate. ATP + D-myo-Inositol 1,4,5-trisphosphate <=> ADP + 1D-myo-Inositol 1,4,5,6-tetrakisphosphate (R05800, EC 2.7.1.151). Catalysed by inositol-polyphosphate multikinase: AKAW2_31148S.
* 1D-myo-Inositol 1,4,5,6-tetrakisphosphate => 1D-myo-Inositol 1,3,4,5,6-pentakisphosphate. ATP + 1D-myo-Inositol 1,4,5,6-tetrakisphosphate <=> ADP + 1D-myo-Inositol 1,3,4,5,6-pentakisphosphate (R05801, EC 2.7.1.151). Catalysed by inositol-polyphosphate multikinase: AKAW2_31148S.
* D-Glucose 6-phosphate <=> 1D-myo-Inositol 3-phosphate (R07324, EC 5.5.1.4). Catalysed by myo-inositol-1-phosphate synthase: INO1 (AKAW2_71023S).
* 1D-chiro-Inositol <=> 1-Keto-D-chiro-inositol. 1D-chiro-Inositol + NAD+ <=> 1-Keto-D-chiro-inositol + NADH + H+ (R09951, EC 1.1.1.369). Catalysed by myo-inositol 2-dehydrogenase / D-chiro-inositol 1-dehydrogenase: AKAW2_11979S, AKAW2_40159S, AKAW2_70405S.

Compounds on the reference map, across all species
Acetyl-CoA; D-Glucose 6-phosphate; Glycerone phosphate; D-Glyceraldehyde 3-phosphate; myo-Inositol; D-Glucuronate; 3-Oxopropanoate; D-Tagaturonate; 1,2-Diacyl-sn-glycerol; 2,4,6/3,5-Pentahydroxycyclohexanone; Inositol 1-phosphate; 1-Phosphatidyl-D-myo-inositol; Phytic acid; 1D-myo-Inositol 1,4-bisphosphate; 1D-myo-Inositol 1,3,4-trisphosphate; D-myo-Inositol 1,4,5-trisphosphate; 1D-myo-Inositol 1,3,4,5-tetrakisphosphate; 1-Phosphatidyl-1D-myo-inositol 4-phosphate; 1D-myo-Inositol 1,3,4,5,6-pentakisphosphate; myo-Inositol 4-phosphate; D-Bornesitol; L-Bornesitol; 1D-myo-Inositol 3-phosphate; D-myo-Inositol 1,3-bisphosphate; D-myo-Inositol 3,4-bisphosphate; 3D-3,5/4-Trihydroxycyclohexane-1,2-dione; 1D-myo-Inositol 1,3,4,6-tetrakisphosphate; 1D-myo-Inositol 3,4,5,6-tetrakisphosphate; 1-Phosphatidyl-1D-myo-inositol 3-phosphate; D-myo-Inositol 1,2,4,5,6-pentakisphosphate; Inositol 1,2,3,5,6-pentakisphosphate; 1-Phosphatidyl-D-myo-inositol 4,5-bisphosphate; Phosphatidylinositol-3,4,5-trisphosphate; scyllo-Inositol; 2-Deoxy-5-keto-D-gluconic acid; 2-Deoxy-5-keto-D-gluconic acid 6-phosphate; 1-Phosphatidyl-1D-myo-inositol 3,4-bisphosphate; 1D-myo-Inositol 1,4,5,6-tetrakisphosphate; 1-Phosphatidyl-1D-myo-inositol 3,5-bisphosphate; 1-Phosphatidyl-1D-myo-inositol 5-phosphate; 5-Deoxy-D-glucuronate; CDP-1L-myo-inositol; Bis(1L-myo-inositol)-3,1'-phosphate 1-phosphate; 1D-chiro-Inositol; 1-Keto-D-chiro-inositol; 3-Dehydro-scyllo-inosose; 5-Dehydro-L-gluconate

Related pathways
* Glycolysis / Gluconeogenesis; Citrate cycle (TCA cycle); Pentose and glucuronate interconversions; Glycerophospholipid metabolism
